NAD(+) biosynthesis in Borreliella bissettiae DN127

Class: Cofactor biosynthesis. Proteins placed by automatic annotation (unreviewed entries).

Sub-pathway: nicotinate D-ribonucleotide from nicotinate
Step 1 of 1: nicotinate phosphoribosyltransferase (EC 6.3.4.21). Genes: BbiDN127_0646 (G0AM76)
  5-phospho-alpha-D-ribose 1-diphosphate + nicotinate + ATP + H2O = nicotinate beta-D-ribonucleotide + ADP + phosphate + diphosphate [RHEA:36163]

Sub-pathway: deamido-NAD(+) from nicotinate D-ribonucleotide
Step 1 of 1: nicotinate-nucleotide adenylyltransferase (EC 2.7.7.18). Genes: nadD (BbiDN127_0797, G0AML9)
  nicotinate beta-D-ribonucleotide + ATP + H(+) = deamido-NAD(+) + diphosphate [RHEA:22860]

Sub-pathway: NAD(+) from deamido-NAD(+) (L-Gln route)
Step 1 of 1: NAD(+) synthase (glutamine-hydrolyzing) (EC 6.3.5.1). Genes: nadE (BbiDN127_0524, G0ALW6)
  deamido-NAD(+) + L-glutamine + ATP + H2O = L-glutamate + AMP + diphosphate + NAD(+) + H(+) [RHEA:24384]
